Bacteriochlorophyll biosynthesis in Rhodomicrobium udaipurense

Class: Porphyrin-containing compound metabolism. Proteins placed by automatic annotation (unreviewed entries).

Member: magnesium chelatase (EC 6.6.1.1). Genes: bchI (JDN41_16280, A0A8I1KMC8)
  protoporphyrin IX + Mg(2+) + ATP + H2O = Mg-protoporphyrin IX + ADP + phosphate + 3 H(+) [RHEA:13961]
Member: chlorophyllide a reductase (EC 1.3.7.15). Genes: bchZ (JDN41_13130, A0A8I1GJ49)
  3-deacetyl-3-(1-hydroxyethyl)bacteriochlorophyllide a + 2 oxidized [2Fe-2S]-[ferredoxin] + ADP + phosphate = 3-devinyl-3-(1-hydroxyethyl)chlorophyllide a + 2 reduced [2Fe-2S]-[ferredoxin] + ATP + H2O + H(+) [RHEA:48948]
  3-deacetyl-3-vinylbacteriochlorophyllide a + 2 oxidized [2Fe-2S]-[ferredoxin] + ADP + phosphate = chlorophyllide a + 2 reduced [2Fe-2S]-[ferredoxin] + ATP + H2O + H(+) [RHEA:37051]
  bacteriochlorophyllide a + 2 oxidized [2Fe-2S]-[ferredoxin] + ADP + phosphate = 3-acetyl-3-devinylchlorophyllide a + 2 reduced [2Fe-2S]-[ferredoxin] + ATP + H2O + H(+) [RHEA:48944]
Other members. Genes: bchY (JDN41_13125, A0A8I1GHV0)
